# Amino sugar and nucleotide sugar metabolism - Cryobacterium sp. LW097
KEGG pathway cry00520
Organism: Cryobacterium sp. LW097 (Prokaryotes > Bacteria > Actinomycetota > Cryobacterium)
Projected from a reference pathway through KEGG orthologs, so not all of it need apply to this organism.
Class: Metabolism > Carbohydrate metabolism

[UDP-Glc biosynthesis, Glc => UDP-Glc (module M00549, complete in this genome)]
(1) alpha-D-Glucose => alpha-D-Glucose 6-phosphate. ATP + alpha-D-Glucose <=> ADP + alpha-D-Glucose 6-phosphate (R01786, EC 2.7.1.2). Catalysed by glucokinase: B7495_07625, B7495_16500. Alternatively: Polyphosphate + alpha-D-Glucose <=> Polyphosphate + alpha-D-Glucose 6-phosphate (R02189, EC 2.7.1.63). Catalysed by polyphosphate glucokinase: B7495_08255.
(2) alpha-D-Glucose 6-phosphate <=> D-Glucose 1-phosphate. D-Glucose 1-phosphate <=> alpha-D-Glucose 6-phosphate (R00959, EC 5.4.2.2). Catalysed by phosphoglucomutase: B7495_00795.
(3) D-Glucose 1-phosphate <=> UDP-glucose. UTP + D-Glucose 1-phosphate <=> Diphosphate + UDP-glucose (R00289, EC 2.7.7.9). Catalysed by UTP--glucose-1-phosphate uridylyltransferase: galU (B7495_13290).

[GDP-Man biosynthesis, Fru-6P => GDP-Man (module M01000, complete in this genome)]
(1) D-Fructose 6-phosphate <=> D-Mannose 6-phosphate. D-Mannose 6-phosphate <=> D-Fructose 6-phosphate (R00772, EC 5.3.1.8). Catalysed by mannose-6-phosphate isomerase: manA (B7495_03150).
(2) D-Mannose 6-phosphate <=> D-Mannose 1-phosphate (R01818, EC 5.4.2.8). Catalysed by phosphomannomutase: B7495_02920.
(3) D-Mannose 1-phosphate <=> GDP-mannose. GTP + D-Mannose 1-phosphate <=> Diphosphate + GDP-mannose (R00885, EC 2.7.7.13). Catalysed by mannose-1-phosphate guanylyltransferase: B7495_02865.

[UDP-Gal biosynthesis, Gal => UDP-Gal (module M00554, complete in this genome)]
(1) alpha-D-Galactose => alpha-D-Galactose 1-phosphate. ATP + alpha-D-Galactose <=> ADP + alpha-D-Galactose 1-phosphate (R01092, EC 2.7.1.6). Catalysed by galactokinase: galK (B7495_13785).
(2) alpha-D-Galactose 1-phosphate <=> UDP-alpha-D-galactose. UDP-glucose + alpha-D-Galactose 1-phosphate <=> D-Glucose 1-phosphate + UDP-alpha-D-galactose (R00955, EC 2.7.7.12). Catalysed by UDPglucose--hexose-1-phosphate uridylyltransferase: galT (B7495_13780).

[UDP-Galf biosynthesis, UDP-Glc => UDP-Galf (module M01004, complete in this genome)]
(1) UDP-glucose <=> UDP-alpha-D-galactose (R00291, EC 5.1.3.2). Catalysed by UDP-glucose 4-epimerase: B7495_03030, galE (B7495_03160).
(2) UDP-alpha-D-galactose <=> UDP-alpha-D-galactofuranose (R00505, EC 5.4.99.9). Catalysed by UDP-galactopyranose mutase: glf (B7495_03060).

[UDP-MurNAc biosynthesis, Fru-6P => UDP-MurNAc (module M00995, partly present)]
(1) D-Fructose 6-phosphate => D-Glucosamine 6-phosphate. L-Glutamine + D-Fructose 6-phosphate <=> L-Glutamate + D-Glucosamine 6-phosphate (R00768, EC 2.6.1.16). Catalysed by glutamine---fructose-6-phosphate transaminase (isomerizing): glmS (B7495_14135).
(2) D-Glucosamine 6-phosphate <=> alpha-D-Glucosamine 1-phosphate. alpha-D-Glucosamine 1-phosphate <=> D-Glucosamine 6-phosphate (R02060, EC 5.4.2.10). Catalysed by phosphoglucosamine mutase: B7495_14150.
(3) alpha-D-Glucosamine 1-phosphate => N-Acetyl-alpha-D-glucosamine 1-phosphate. Reaction R05332. No gene is listed for this step.
(4) N-Acetyl-alpha-D-glucosamine 1-phosphate => UDP-N-acetyl-alpha-D-glucosamine. Reaction R00416. No gene is listed for this step.
(5) UDP-N-acetyl-alpha-D-glucosamine => UDP-N-acetyl-3-(1-carboxyvinyl)-D-glucosamine. Phosphoenolpyruvate + UDP-N-acetyl-alpha-D-glucosamine <=> UDP-N-acetyl-3-(1-carboxyvinyl)-D-glucosamine + Orthophosphate (R00660, EC 2.5.1.7). Catalysed by UDP-N-acetylglucosamine 1-carboxyvinyltransferase: murA (B7495_10435).
(6) UDP-N-acetyl-3-(1-carboxyvinyl)-D-glucosamine => UDP-N-acetylmuramate. UDP-N-acetylmuramate + NAD+ <=> UDP-N-acetyl-3-(1-carboxyvinyl)-D-glucosamine + NADH + H+ (R03191, EC 1.3.1.98). Catalysed by UDP-N-acetylmuramate dehydrogenase: B7495_01395. Alternatively: UDP-N-acetylmuramate + NADP+ <=> UDP-N-acetyl-3-(1-carboxyvinyl)-D-glucosamine + NADPH + H+ (R03192, EC 1.3.1.98). Catalysed by UDP-N-acetylmuramate dehydrogenase: B7495_01395.

[Further reactions]
UDP-glucose => UDP-glucuronate. UDP-glucose + H2O + 2 NAD+ <=> UDP-glucuronate + 2 NADH + 2 H+ (R00286, EC 1.1.1.22). Catalysed by UDPglucose 6-dehydrogenase: B7495_02430.
D-Glucosamine 6-phosphate => D-Fructose 6-phosphate. D-Glucosamine 6-phosphate + H2O <=> D-Fructose 6-phosphate + Ammonia (R00765, EC 3.5.99.6). Catalysed by glucosamine-6-phosphate deaminase: B7495_14990.
Chitin => N-Acetyl-D-glucosamine. Chitin + H2O <=> N-Acetyl-D-glucosamine + Chitin (R01206, EC 3.2.1.14). Catalysed by chitinase: B7495_06000.
N-Acetyl-D-glucosamine 6-phosphate => D-Glucosamine 6-phosphate. N-Acetyl-D-glucosamine 6-phosphate + H2O <=> D-Glucosamine 6-phosphate + Acetate (R02059, EC 3.5.1.25). Catalysed by N-acetylglucosamine-6-phosphate deacetylase: nagA (B7495_14965).
N-Acetyl-D-glucosamine => N-Acetyl-D-glucosamine 6-phosphate. Protein N(pi)-phospho-L-histidine + N-Acetyl-D-glucosamine <=> Protein histidine + N-Acetyl-D-glucosamine 6-phosphate (R05199, EC 2.7.1.193). Catalysed by sugar PTS system EIIA component: B7495_14970; N-acetylglucosamine PTS system EIICBA or EIICB component: B7495_14985.
Chitin => Chitobiose. Chitin + H2O <=> Chitobiose + Chitin (R02334, EC 3.2.1.14). Catalysed by chitinase: B7495_06000.
Chitobiose => N-Acetyl-D-glucosamine. Chitobiose + H2O <=> 2 N-Acetyl-D-glucosamine (R00022, EC 3.2.1.52). Catalysed by beta-N-acetylhexosaminidase: B7495_16505.
N-Acetylmuramate => N-Acetylmuramic acid 6-phosphate. N-Acetylmuramate + Protein N(pi)-phospho-L-histidine <=> N-Acetylmuramic acid 6-phosphate + Protein histidine (R08559, EC 2.7.1.192). Catalysed by sugar PTS system EIIA component: B7495_14970.
alpha-D-Glucose 6-phosphate <=> beta-D-Fructose 6-phosphate (R02740, EC 5.3.1.9). Catalysed by glucose-6-phosphate isomerase: B7495_08805.
alpha-D-Glucose 6-phosphate <=> D-Fructose 6-phosphate (R13199, EC 5.3.1.9). Catalysed by glucose-6-phosphate isomerase: B7495_08805.
D-Glucose 1-phosphate <=> ADP-glucose. ATP + D-Glucose 1-phosphate <=> Diphosphate + ADP-glucose (R00948, EC 2.7.7.27). Catalysed by glucose-1-phosphate adenylyltransferase: B7495_08720.
D-Glucose 1-phosphate => dTDP-glucose. dTTP + D-Glucose 1-phosphate <=> Diphosphate + dTDP-glucose (R02328, EC 2.7.7.24). Catalysed by glucose-1-phosphate thymidylyltransferase: rfbA (B7495_03025).
UDP-L-arabinose <=> UDP-L-arabinofuranose (R09009, EC 5.4.99.9). Catalysed by UDP-galactopyranose mutase: glf.
Arabinan => L-Arabinose. Arabinan + H2O <=> Arabinan + L-Arabinose (R01762, EC 3.2.1.55). Catalysed by alpha-L-arabinofuranosidase: B7495_01950, B7495_02225.
D-Fructose => D-Fructose 6-phosphate. ATP + D-Fructose <=> ADP + D-Fructose 6-phosphate (R00760, EC 2.7.1.4). Catalysed by fructokinase: B7495_16725, B7495_17155.
D-Glucose => alpha-D-Glucose 6-phosphate. Protein N(pi)-phospho-L-histidine + D-Glucose <=> Protein histidine + alpha-D-Glucose 6-phosphate (R02738, EC 2.7.1.199). Catalysed by sugar PTS system EIIA component: B7495_14970.

[Compounds on the reference map, across all species]
UDP-glucose; D-Glucose; UDP-N-acetyl-alpha-D-glucosamine; UDP-alpha-D-galactose; D-Fructose 6-phosphate; D-Fructose; GDP-mannose; D-Glucose 1-phosphate; CMP-N-acetylneuraminate; N-Acetyl-D-glucosamine; D-Mannose; UDP-glucuronate; D-Xylose; UDP-D-xylose; D-Glucuronate; UDP-N-acetyl-D-galactosamine; D-Arabinose; L-Arabinose; alpha-D-Glucose; N-Acetylneuraminate; D-Mannose 6-phosphate; GDP-L-fucose; D-Glucosamine; D-Galacturonate; D-Glucosamine 6-phosphate; N-Acetyl-D-glucosamine 6-phosphate; GDP-glucose; alpha-D-Galactose 1-phosphate; Chitin; ADP-glucose; CDP-glucose; UDP-D-galacturonate; D-Mannose 1-phosphate; N-Acetyl-D-mannosamine; alpha-D-Glucose 6-phosphate; Pectin; Chitosan; UDP-L-arabinose; GDP-D-mannuronate; alpha-D-Galactose; Ferricytochrome b5; Ferrocytochrome b5; L-Fucose; UDP-N-acetylmuramate; N-Acetyl-D-galactosamine; UDP-N-acetyl-D-mannosamine; CDP-4-dehydro-6-deoxy-D-glucose; GDP-4-dehydro-6-deoxy-D-mannose; UDP-apiose; Chitobiose; CDP-abequose; UDP-L-rhamnose; GDP-L-galactose; 1,4-beta-D-Xylan; Arabinan; N-Acetylmuramate; GDP-6-deoxy-D-talose; L-Fucose 1-phosphate; GDP-6-deoxy-D-mannose; N-Glycoloyl-neuraminate; CDP-3,6-dideoxy-D-glucose; CDP-3,6-dideoxy-D-mannose; CMP-N-glycoloylneuraminate; UDP-alpha-D-galactofuranose; beta-L-Arabinose 1-phosphate; 1-Phospho-alpha-D-galacturonate; UDP-4-dehydro-6-deoxy-D-glucose; N-Acetyl-D-mannosamine 6-phosphate; CDP-4-dehydro-3,6-dideoxy-D-glucose; N-Acetyl-alpha-D-glucosamine 1-phosphate; UDP-N-acetyl-2-amino-2-deoxy-D-glucuronate; UDP-2-acetamido-4-dehydro-2,6-dideoxyglucose; UDP-2-acetamido-4-amino-2,4,6-trideoxy-alpha-D-glucose; UDP-N-acetyl-3-(1-carboxyvinyl)-D-glucosamine; D-Glucuronate 1-phosphate; D-Glucosaminide; alpha-D-Glucosamine 1-phosphate; UDP-N-acetyl-D-mannosaminouronate; N-Acetylneuraminate 9-phosphate; D-Galactosamine 6-phosphate; UDP-6-sulfoquinovose; UDP-N-acetyl-D-galactosaminuronic acid; GDP-L-gulose; UDP-L-Ara4N; UDP-L-Ara4FN; UDP-L-Ara4O; Undecaprenyl phosphate alpha-L-Ara4FN; Undecaprenyl phosphate alpha-L-Ara4N; alpha-D-Arabinopyranose 1-phosphate; N-Acetylmuramic acid 6-phosphate; GDP-D-arabinopyranose; CDP-4-dehydro-3,6-dideoxy-D-glucose epimer; CDP-ascarylose; UDP-4-keto-rhamnose; N-Acetyl-alpha-D-galactosamine 1-phosphate; UDP-L-arabinofuranose; UDP-2,3-diacetamido-2,3-dideoxy-alpha-D-glucuronate; UDP-2,3-diacetamido-2,3-dideoxy-alpha-D-mannuronate; 1,6-Anhydro-N-acetyl-beta-muramate; UDP-2-acetamido-2,6-dideoxy-beta-L-arabino-hexos-4-ulose; UDP-4-amino-4,6-dideoxy-N-acetyl-beta-L-altrosamine; UDP-2,4-bis(acetamido)-2,4,6-trideoxy-beta-L-altropyranose; 2,4-Bis(acetamido)-2,4,6-trideoxy-beta-L-altropyranose; Pseudaminic acid; CMP-pseudaminic acid; UDP-N,N'-diacetylbacillosamine; UDP-2-acetamido-3-amino-2,3-dideoxy-alpha-D-glucuronate; UDP-2-acetamido-2-deoxy-alpha-D-ribo-hex-3-uluronate; N,N'-Diacetyllegionaminate; CMP-N,N'-diacetyllegionaminate; 2,4-Diacetamido-2,4,6-trideoxy-D-mannopyranose; GDP-4-amino-4,6-dideoxy-alpha-D-mannose; GDP-4-acetamido-4,6-dideoxy-alpha-D-mannose; 3-Deoxy-D-glycero-D-galacto-non-2-ulopyranosonate; N-Acetylmuramic acid alpha-1-phosphate; 3-Deoxy-D-glycero-D-galacto-non-2-ulopyranosonate 9-phosphate; CMP-3-deoxy-D-glycero-D-galacto-non-2-ulopyranosonate; alpha-D-Galactosamine 1-phosphate; UDP-N-acetyl-alpha-D-xylosamine

[Modules complete in this genome]
UDP-Glc biosynthesis, Glc => UDP-Glc (M00549)
UDP-Gal biosynthesis, Gal => UDP-Gal (M00554)
UDP-Galf biosynthesis, UDP-Glc => UDP-Galf (M01004)
GDP-Man biosynthesis, Fru-6P => GDP-Man (M01000)

[Related pathways]
Glycolysis / Gluconeogenesis; Pentose and glucuronate interconversions; Fructose and mannose metabolism; Galactose metabolism; Ascorbate and aldarate metabolism; Starch and sucrose metabolism; Polyketide sugar unit biosynthesis; Acarbose and validamycin biosynthesis; Peptidoglycan biosynthesis
